Benign Essential Blepharospasm
Mus musculus, Rat Genome Database disease ontology annotations

Identifier: DOID:9002584
Synonyms: Essential Blepharospasm; Eyelid Twitching; Primary Blepharospasm; Spasm of Eyelids
Parent terms: is a blepharospasm
Evidence codes: ISO sequence orthology

Genes annotated directly (1):
- Drd5 (dopamine receptor D5): ISO from CTD | susceptibility, ISO from OMIM
